HSFA7/ HSFA6B-regulatory network-induced by drought and ABA.

Organism: Humulus lupulus
Source: Plant Reactome R-HLH-9623703

Inferred computationally, by protein orthology, from the curated rice pathway; names of forms and residue numbers follow that pathway's proteins.

Part of: Response to Drought
Child pathways:
- Abscisic acid (ABA) mediated signaling

Genes (sub-pathways included) (3): HUMLU_hap_000027F_017.g1.t1, HUMLU_hap_007761F.g9.t1, HUMLU_hap_008168F.g4.t1